Pathway: Vitamin B6 metabolism - Auricularia subglabra
KEGG pathway adl00750
Organism: Auricularia subglabra (Eukaryotes > Fungi > Basidiomycetes > Agaricomycetes)
Projected from a reference pathway through KEGG orthologs, so not all of it need apply to this organism.
Class: Metabolism > Metabolism of cofactors and vitamins

Reactions:
2-Oxo-3-hydroxy-4-phosphobutanoate <=> O-Phospho-4-hydroxy-L-threonine. O-Phospho-4-hydroxy-L-threonine + 2-Oxoglutarate <=> 2-Oxo-3-hydroxy-4-phosphobutanoate + L-Glutamate (R05085, EC 2.6.1.52). Catalysed by phosphoserine aminotransferase: AURDEDRAFT_110867.
Pyridoxine phosphate => Pyridoxal phosphate. Pyridoxine phosphate + Oxygen <=> Hydrogen peroxide + Pyridoxal phosphate (R00278, EC 1.4.3.5). Catalysed by pyridoxamine 5'-phosphate oxidase: AURDEDRAFT_179630.
D-Ribose 5-phosphate + D-Glyceraldehyde 3-phosphate + L-Glutamine => Pyridoxal phosphate. D-Ribose 5-phosphate + D-Glyceraldehyde 3-phosphate + L-Glutamine <=> Pyridoxal phosphate + L-Glutamate + 3 H2O + Orthophosphate (R10089, EC 4.3.3.6). Catalysed by pyridoxal 5'-phosphate synthase pdxS subunit: AURDEDRAFT_114382; pyridoxal 5'-phosphate synthase pdxT subunit: AURDEDRAFT_110002.
O-Phospho-4-hydroxy-L-threonine => 4-Hydroxy-L-threonine. O-Phospho-4-hydroxy-L-threonine + H2O <=> 4-Hydroxy-L-threonine + Orthophosphate (R05086, EC 4.2.3.1). Catalysed by threonine synthase: AURDEDRAFT_181431.
Pyridoxine <=> Pyridoxal. Pyridoxine + NADP+ <=> Pyridoxal + NADPH + H+ (R01708, EC 1.1.1.65). Catalysed by pyridoxine 4-dehydrogenase: AURDEDRAFT_174738, AURDEDRAFT_81015, AURDEDRAFT_89219.
Pyridoxal => Pyridoxal phosphate. ATP + Pyridoxal <=> ADP + Pyridoxal phosphate (R00174, EC 2.7.1.35). Catalysed by pyridoxine kinase: AURDEDRAFT_101778.
Pyridoxal phosphate => Pyridoxal. Pyridoxal phosphate + H2O <=> Pyridoxal + Orthophosphate (R00173, EC 3.1.3.74). Catalysed by pyridoxal phosphate phosphatase PHOSPHO2: AURDEDRAFT_81973.
Pyridoxine <=> Pyridoxal. Pyridoxine + Oxygen <=> Pyridoxal + Hydrogen peroxide (R01711, EC 1.4.3.5). Catalysed by pyridoxamine 5'-phosphate oxidase: AURDEDRAFT_179630.
Pyridoxine => Pyridoxine phosphate. ATP + Pyridoxine <=> ADP + Pyridoxine phosphate (R01909, EC 2.7.1.35). Catalysed by pyridoxine kinase: AURDEDRAFT_101778.
Pyridoxine phosphate => Pyridoxine. Pyridoxine + Orthophosphate <=> Pyridoxine phosphate + H2O (R01911, EC 3.1.3.74). Catalysed by pyridoxal phosphate phosphatase PHOSPHO2: AURDEDRAFT_81973.
Pyridoxamine phosphate => Pyridoxal phosphate. Pyridoxamine phosphate + H2O + Oxygen <=> Pyridoxal phosphate + Ammonia + Hydrogen peroxide (R00277, EC 1.4.3.5). Catalysed by pyridoxamine 5'-phosphate oxidase: AURDEDRAFT_179630.
Pyridoxamine <=> Pyridoxal. Pyridoxamine + H2O + Oxygen <=> Pyridoxal + Ammonia + Hydrogen peroxide (R01710, EC 1.4.3.5). Catalysed by pyridoxamine 5'-phosphate oxidase: AURDEDRAFT_179630.
Pyridoxamine => Pyridoxamine phosphate. ATP + Pyridoxamine <=> ADP + Pyridoxamine phosphate (R02493, EC 2.7.1.35). Catalysed by pyridoxine kinase: AURDEDRAFT_101778.
Pyridoxamine phosphate => Pyridoxamine. Pyridoxamine + Orthophosphate <=> Pyridoxamine phosphate + H2O (R02494, EC 3.1.3.74). Catalysed by pyridoxal phosphate phosphatase PHOSPHO2: AURDEDRAFT_81973.

Modules complete in this genome:
Pyridoxal phosphate biosynthesis, R5P + glyceraldehyde-3P + glutamine => pyridoxal-P (M00916)
